Organism: Secundilactobacillus oryzae JCM 18671. Proteins placed by automatic annotation (unreviewed entries).

Sub-pathway: D-glyceraldehyde 3-phosphate and acetaldehyde from 2-deoxy-alpha-D-ribose 1-phosphate
Step 2 of 2: deoxyribose-phosphate aldolase (EC 4.1.2.4). Genes: deoC (LOSG293_310020, A0A081BK83)
  2-deoxy-D-ribose 5-phosphate = D-glyceraldehyde 3-phosphate + acetaldehyde [RHEA:12821]

Pathway: 2-deoxy-D-ribose 1-phosphate degradation (carbohydrate degradation) in Secundilactobacillus oryzae JCM 18671.
